superpathway of L-phenylalanine and L-tyrosine biosynthesis

Organism: Capsella grandiflora
Source: CgrandifloraCyc enzyme list, placed on PMN pathways by enzyme name (computationally predicted pathway/genome database)

Identifier: PWY-3481
Pathway class: Amino Acid Biosynthesis
Sub-pathways: L-phenylalanine biosynthesis II; L-tyrosine biosynthesis II
Evidence in the reference record: computational

Summary (from the reference record of this pathway):
The three aromatic amino acids tryptophan, tyrosine, and phenylalanine are all derived from a common precursor chorismate. In tyrosine and phenylalanine biosynthesis, chorismate is first converted to an intermediate prephenate. There are two possible routes to synthesize phenylalanine or tyrosine from the intermediate prephenate: 1) via arogenate by the activity of prephenate aminotransferase, illustrated here, or 2) via phenylpyruvate by the activity of prephenate dehydratase for phenylalanine synthesis, or via hydroxyphenylpyruvate by the activity of prephenate dehydrogenase for tyrosine synthesis. The latter route has been confirmed in many microorganisms including E.coli and yeast. In fact, the two alternative routes have been reported co-exist in microorganisms. However, compiling evidence suggests that many plants may only employ the arogenate route for phenylalanine and tyrosine synthesis. There is so far no sound evidence support the other route in plants.

Reaction steps:
[L-phenylalanine biosynthesis II]
1. chorismate => prephenate (EC 5.4.99.5; CHORISMATEMUT-RXN)
   enzyme: chorismate mutase, encoded by Cagra.0537s0023, Cagra.1398s0027, Cagra.0355s0001
2. prephenate + L-glutamate <=> L-arogenate + 2-oxoglutarate (EC 2.6.1.79; PREPHENATE-TRANSAMINE-RXN)
   no enzyme is linked to this step in the database
3. H+ + L-arogenate => CO2 + H2O + L-phenylalanine (EC 4.2.1.91; CARBOXYCYCLOHEXADIENYL-DEHYDRATASE-RXN)
   enzyme: arogenate dehydratase, encoded by Cagra.0133s0110, Cagra.7455s0003, Cagra.2968s0002, Cagra.0568s0088, Cagra.3374s0004, Cagra.4395s0015
[L-tyrosine biosynthesis II]
4. L-arogenate + NADP+ => L-tyrosine + CO2 + NADPH (EC 1.3.1.78; RXN-5682)
   enzyme: arogenate dehydrogenase, encoded by Cagra.17944s0005, Cagra.2238s0053
   follows step 2

Genes (11): Cagra.0537s0023, Cagra.1398s0027, Cagra.0355s0001, Cagra.0133s0110, Cagra.7455s0003, Cagra.2968s0002, Cagra.0568s0088, Cagra.3374s0004, Cagra.4395s0015, Cagra.17944s0005, Cagra.2238s0053
